Dimethylallyl diphosphate biosynthesis in Brachybacterium faecium DSM 4810

Class: Isoprenoid biosynthesis. Proteins placed by automatic annotation (unreviewed entries).

Sub-pathway: dimethylallyl diphosphate from (2E)-4-hydroxy-3-methylbutenyl diphosphate
Step 1 of 1: 4-hydroxy-3-methylbut-2-enyl diphosphate reductase (EC 1.17.7.4). Genes: ispH (Bfae_22960, C7MET9)
  isopentenyl diphosphate + 2 oxidized [2Fe-2S]-[ferredoxin] + H2O = (2E)-4-hydroxy-3-methylbut-2-enyl diphosphate + 2 reduced [2Fe-2S]-[ferredoxin] + 2 H(+) [RHEA:24488]
  dimethylallyl diphosphate + 2 oxidized [2Fe-2S]-[ferredoxin] + H2O = (2E)-4-hydroxy-3-methylbut-2-enyl diphosphate + 2 reduced [2Fe-2S]-[ferredoxin] + 2 H(+) [RHEA:24825]

Sub-pathway: dimethylallyl diphosphate from isopentenyl diphosphate
Step 1 of 1: isopentenyl-diphosphate Delta-isomerase (EC 5.3.3.2). Genes: idi (Bfae_04480, C7MHB2)
  isopentenyl diphosphate = dimethylallyl diphosphate [RHEA:23284]
